Organism: Mycolicibacterium psychrotolerans. Proteins placed by automatic annotation (unreviewed entries).

Sub-pathway: heme O from protoheme
Step 1 of 1: heme o synthase (EC 2.5.1.141). Genes: ctaB (MPSYJ_39660, A0A7I7ME92)
  heme b + (2E,6E)-farnesyl diphosphate + H2O = Fe(II)-heme o + diphosphate [RHEA:28070]

Pathway: heme O biosynthesis (porphyrin-containing compound metabolism) in Mycolicibacterium psychrotolerans.
